One subsystem of Gut microbiome atlas model msp_1228, a genome-scale metabolic model of unclassified Clostridiales 1 (metagenomic species pangenome msp_1228): 6 reactions.
The model file names no subsystems; reactions are grouped by the subsystem or pathway that their identifiers have in BiGG, VMH, KEGG or MetaCyc, so a group may be only a fragment of its pathway.

- UTP + Glucose-1-phosphate <-> PPi + UDP-glucose in the cytosol. UTP:alpha-D-glucose-1-phosphate uridylyltransferase (EC 2.7.7.9), no gene assigned.
- NADH + H+ + 2,5-Diketo-3-deoxy-D-gluconate -> NAD + 2-keto-3-deoxygluconate in the cytosol. 2-Dehydro-3-deoxy-D-gluconate:NAD+ 5-oxidoreductase (EC 1.1.1.125, 1.1.1.127), no gene assigned.
- ATP + D-Lyxulose -> ADP + D-Xylulose5-phosphate in the cytosol. ATP:D-xylulose 5-phosphotransferase (EC 2.7.1.17), no gene assigned.
- D-Mannonate -> H2O + 2-keto-3-deoxygluconate in the cytosol. D-mannonate hydro-lyase (EC 4.2.1.8), no gene assigned.
- H2O + Glucuronide -> Alcohol + Glucuronate in the cytosol. beta-D-Glucuronoside glucuronosohydrolase (EC 3.2.1.31), no gene assigned.
- Glucuronate <-> D-Fructuronate in the cytosol. D-Glucuronate ketol-isomerase (EC 5.3.1.12), no gene assigned.

Subsystem: Pentose and glucuronate interconversions